# D-Arabinose Degradation I (SMP0342476, PW348214)

Organism: Parabacteroides goldsteinii dnLKV18
Category: Metabolite Pathway / Metabolic
Propagated by homology from SMP0002052

## Summary
Wild-Type E.coli K-12 can not directly use D-arabinose as a sole source of carbon and energy; hence, E.coli uses the enzymes of the fucose degradation pathway to degrade D-arabinose for further utilization. D-arabinose can be metabolized to form dihydroxy-acetone phosphate for entering the central metabolism. Glycolaldehyde can be further catalyzed to form glycolic acid by lactaldehyde dehydrogenase.

## Compounds and other labels in the diagram
Adenosine monophosphate; Adenosine triphosphate; D-arabinopyranose; D-Ribulose; D-Ribulose-1-phosphate; Glycerone phosphate; Glycolaldehyde; Glycolic acid; Hydrogen Ion;  L-Glutamate; NAD; NADH; Water